# Mycolic acid biosynthesis - Algicella marina
KEGG pathway amaq00074
Organism: Algicella marina (Prokaryotes > Bacteria > Alphaproteobacteria > Algicella)
Projected from a reference pathway through KEGG orthologs, so not all of it need apply to this organism.
Class: Metabolism > Lipid metabolism

Reactions:
Malonyl-CoA + Acyl-carrier protein => Malonyl-[acyl-carrier protein]. Malonyl-CoA + Acyl-carrier protein <=> CoA + Malonyl-[acyl-carrier protein] (R01626, EC 2.3.1.39). Catalysed by [acyl-carrier-protein] S-malonyltransferase: fabD (GO499_04715).
Apo-[acyl-carrier protein] => Acyl-carrier protein. CoA + Apo-[acyl-carrier protein] <=> Adenosine 3',5'-bisphosphate + Acyl-carrier protein (R01625, EC 2.7.8.7). Catalysed by holo-[acyl-carrier protein] synthase: GO499_18780.

Other genes on the map:
GO499_04725: acyl carrier protein [K02078]
GO499_08320: acyl carrier protein [K02078]
